Organism: Haloferax volcanii DS2, genome GCF_000025685.1 (Euryarchaeota); 7 of 9 orthologous groups of one pathway present.

- NadB, Aspartate oxidase (COG0029; EC 1.4.3.16): HVO_RS17160 (WP_004042645.1, 537 aa)
- NadA, Quinolinate synthase (COG0379; EC 2.5.1.72): HVO_RS17165 (WP_004042648.1, 385 aa)
- NadC, Nicotinate-nucleotide pyrophosphorylase (COG0157; EC 2.4.2.19): HVO_RS17155 (WP_004042643.1, 268 aa)
- PncB, Nicotinate phosphoribosyltransferase (COG1488; EC 6.3.4.21): HVO_RS13360 (WP_004041687.1, 388 aa)
- NadE, NAD+ synthase (COG0171; EC 6.3.1.5): HVO_RS13715 (WP_004041760.1, 276 aa)
- NadR, Nicotinamide mononucleotide adenylyltransferase (COG1056; EC 2.7.7.1): HVO_RS08450 (WP_004044155.1, 181 aa)
- PncC, Nicotinamide mononucleotide deamidase (COG1546; EC 3.5.1.42): HVO_RS08175 (WP_004044214.1, 176 aa)
Not found in this genome: NadD (COG1057), NadR3 (COG3172)

Pathway or system: NAD biosynthesis.
